Fatty acid oxidation in Colibacter massiliensis DSM 103304
Subsystem of AGORA2 Colibacter massiliensis DSM 103304, a genome-scale metabolic model of Colibacter massiliensis DSM 103304, version 2.01. It holds 4 reactions and 4 genes.

1. acetyl-CoA C-acyltransferase (butanoyl-CoA) (r) (ACACT2r), EC 2.3.1.16
   Acetyl-CoA + Butanoyl-CoA <=> 3-Oxohexanoyl-CoA + CoA  (cytosol)
   Genes: BQ2674_RS01530

2. Acetyl Coenzyme A Carboxylase (ACCOAC), EC 6.4.1.2
   Acetyl-CoA + ATP + Bicarbonate => ADP + H+ + Malonyl-CoA + phosphate  (cytosol)
   Genes: BQ2674_RS04190 or BQ2674_RS04190

3. Malonyl Coenzyme A-Acp Transacylase (MCOATA), EC 2.3.1.85
   acyl carrier protein + Malonyl-CoA <=> CoA + Malonyl-[acyl-carrier protein]  (cytosol)
   Genes: BQ2674_RS01135 or BQ2674_RS01145

4. Acetyl Coenzyme A Acp Transacylase (ACOATA), EC 2.3.1.38
   acyl carrier protein + Acetyl-CoA <=> Acetyl-ACP + CoA  (cytosol)
   Genes: BQ2674_RS01145

Genes: BQ2674_RS01530, BQ2674_RS04190, BQ2674_RS01145, BQ2674_RS01135